Pathway: Glycerophospholipid metabolism - Deferribacter desulfuricans
KEGG pathway ddf00564
Organism: Deferribacter desulfuricans (Prokaryotes > Bacteria > Deferribacterota > Deferribacter)
Derived from the reference map by orthology, which does not show that the pathway is active here.
Class: Metabolism > Lipid metabolism

Phosphatidylethanolamine (PE) biosynthesis, PA => PS => PE (module M00093, complete in this genome)
1) Phosphatidate => CDP-diacylglycerol. CTP + Phosphatidate <=> Diphosphate + CDP-diacylglycerol (R01799, EC 2.7.7.41). Catalysed by phosphatidate cytidylyltransferase: cdsA (DEFDS_0122).
2) CDP-diacylglycerol => Phosphatidylserine. CDP-diacylglycerol + L-Serine <=> CMP + Phosphatidylserine (R01800, EC 2.7.8.8). Catalysed by CDP-diacylglycerol---serine O-phosphatidyltransferase: DEFDS_1663.
3) Phosphatidylserine => Phosphatidylethanolamine. Phosphatidylserine <=> Phosphatidylethanolamine + CO2 (R02055, EC 4.1.1.65). Catalysed by phosphatidylserine decarboxylase: DEFDS_1664.

Further reactions
* 1,2-Diacyl-sn-glycerol => Phosphatidate. ATP + 1,2-Diacyl-sn-glycerol <=> ADP + Phosphatidate (R02240, EC 2.7.1.107). Catalysed by diacylglycerol kinase (ATP): DEFDS_1080.
* sn-Glycero-3-phosphocholine => sn-Glycerol 3-phosphate + Choline. sn-Glycero-3-phosphocholine + H2O <=> Choline + sn-Glycerol 3-phosphate (R01030, EC 3.1.4.46). Catalysed by glycerophosphoryl diester phosphodiesterase: DEFDS_1578.
* sn-Glycerol 3-phosphate <=> Glycerone phosphate. sn-Glycerol 3-phosphate + NAD+ <=> Glycerone phosphate + NADH + H+ (R00842, EC 1.1.1.94). Catalysed by glycerol-3-phosphate dehydrogenase (NAD(P)+): gpsA (DEFDS_1969).
* 1-Acyl-sn-glycerol 3-phosphate => Phosphatidate. Phosphatidate + CoA <=> 1-Acyl-sn-glycerol 3-phosphate + Acyl-CoA (R02241, EC 2.3.1.51). Catalysed by 1-acyl-sn-glycerol-3-phosphate acyltransferase: plsC (DEFDS_1512).
* sn-Glycerol 3-phosphate <=> Glycerone phosphate. sn-Glycerol 3-phosphate + NADP+ <=> Glycerone phosphate + NADPH + H+ (R00844, EC 1.1.1.94). Catalysed by glycerol-3-phosphate dehydrogenase (NAD(P)+): gpsA.
* sn-Glycerol 3-phosphate <=> Glycerone phosphate. sn-Glycerol 3-phosphate + FAD <=> Glycerone phosphate + FADH2 (R00848, EC 1.1.5.3). Catalysed by glycerol-3-phosphate dehydrogenase: glpD (DEFDS_1577).
* sn-Glycerol 3-phosphate => 1-Acyl-sn-glycerol 3-phosphate. Acyl phosphate + sn-Glycerol 3-phosphate <=> 1-Acyl-sn-glycerol 3-phosphate + Orthophosphate (R12241, EC 2.3.1.275). Catalysed by acyl phosphate:glycerol-3-phosphate acyltransferase: DEFDS_1095.
* sn-Glycero-3-phosphoethanolamine => Ethanolamine + sn-Glycerol 3-phosphate. sn-Glycero-3-phosphoethanolamine + H2O <=> Ethanolamine + sn-Glycerol 3-phosphate (R01470, EC 3.1.4.46). Catalysed by glycerophosphoryl diester phosphodiesterase: DEFDS_1578.
* Phosphatidylglycerophosphate => Phosphatidylglycerol. Phosphatidylglycerophosphate + H2O <=> Phosphatidylglycerol + Orthophosphate (R02029, EC 3.1.3.27). Catalysed by phosphatidylglycerophosphatase A: pgpA (DEFDS_0041).
* CDP-diacylglycerol + Phosphatidylglycerol => Cardiolipin. Phosphatidylglycerol + CDP-diacylglycerol <=> Cardiolipin + CMP (R02030, EC 2.7.8.41). Catalysed by cardiolipin synthase (CMP-forming): pgsA (DEFDS_1093).
* Phosphatidylglycerol => Cardiolipin. 2 Phosphatidylglycerol <=> Cardiolipin + Glycerol (R07390, EC 2.7.8.-). Catalysed by cardiolipin synthase A/B: DEFDS_0515.

Compounds on the reference map, across all species
Acyl-CoA; L-Serine; Acetaldehyde; sn-Glycerol 3-phosphate; Glycerone phosphate; Choline; Phosphatidylcholine; Ethanolamine; CDP-diacylglycerol; CDP-choline; Phosphatidylglycerol; Ethanolamine phosphate; Phosphatidylethanolamine; Phosphatidate; CDP-glycerol; CDP-ethanolamine; Choline phosphate; sn-Glycerol 1-phosphate; 1,2-Diacyl-sn-glycerol; sn-Glycero-3-phosphocholine; 1-Acyl-sn-glycerol 3-phosphate; 1-Phosphatidyl-D-myo-inositol; N-Methylethanolamine phosphate; sn-Glycero-3-phosphoethanolamine; Phosphatidyl-N-methylethanolamine; Acetylcholine; Phosphatidylserine; Acylglycerone phosphate; 1-Acylglycerophosphoinositol; L-Serine-phosphoethanolamine; Phosphatidylglycerophosphate; 2-Acyl-sn-glycerol 3-phosphate; 1-Acyl-sn-glycero-3-phosphocholine; 2-Acyl-sn-glycero-3-phosphocholine; Phosphatidyl-N-dimethylethanolamine; 1-Acyl-sn-glycero-3-phosphoethanolamine; 3-(O-Geranylgeranyl)-sn-glycerol 1-phosphate; 2,3-Bis-(O-geranylgeranyl)-sn-glycerol 1-phosphate; 2-Acyl-sn-glycero-3-phosphoethanolamine; 2-Acyl-sn-glycero-3-phosphoserine; Aminoacyl-phosphatidylglycerol; Cardiolipin; Triethanolamine; Diethanolamine; Phosphodimethylethanolamine; CDP-2,3-bis-(O-geranylgeranyl)-sn-glycerol; 1-Acyl-sn-glycero-3-phosphoserine; 1-Acyl-sn-glycero-3-phosphoglycerol; Monolysocardiolipin; Diacylglycerylhomoserine; Diacylglyceryl-N,N,N-trimethylhomoserine; 2,3-Bis-(O-geranylgeranyl)-sn-glycero-1-phospho-L-serine; 2,3-Bis-(O-phytanyl)-sn-glycerol 1-phosphate; Heptaprenylglyceryl phosphate; Heptaprenylglycerol; Diacetylheptaprenylglycerol

Modules complete in this genome
* Phosphatidylethanolamine (PE) biosynthesis, PA => PS => PE (M00093)

Related pathways
* Glycolysis / Gluconeogenesis; Glycine, serine and threonine metabolism; Glycerolipid metabolism; Inositol phosphate metabolism; Pyruvate metabolism
